Urate degradation in Pseudoprimorskyibacter insulae

Class: Purine metabolism. Proteins placed by automatic annotation (unreviewed entries).

Other members. Genes: uao (PRI8871_00083, A0A2R8ANB0)
